Organism: Mycoplasmopsis columbina SF7. Proteins placed by automatic annotation (unreviewed entries).

Sub-pathway: D-glyceraldehyde 3-phosphate from glycerone phosphate
Step 1 of 1: triose-phosphate isomerase (EC 5.3.1.1). Genes: tpiA (MCSF7_01161, F9UK21)
  D-glyceraldehyde 3-phosphate = dihydroxyacetone phosphate [RHEA:18585]

Sub-pathway: pyruvate from D-glyceraldehyde 3-phosphate
Step 2 of 5: phosphoglycerate kinase (EC 2.7.2.3). Genes: pgk (MCSF7_01361, F9UK61)
  (2R)-3-phosphoglycerate + ATP = (2R)-3-phospho-glyceroyl phosphate + ADP [RHEA:14801]
Step 3 of 5: phosphoglycerate mutase (2,3-diphosphoglycerate-dependent) (EC 5.4.2.11); phosphoglycerate mutase (2,3-diphosphoglycerate-independent) (EC 5.4.2.12). Genes: gpmI (MCSF7_01476, F9UK84)
  (2R)-2-phosphoglycerate = (2R)-3-phosphoglycerate [RHEA:15901]
Step 4 of 5: phosphopyruvate hydratase (EC 4.2.1.11). Genes: eno (MCSF7_01616, F9UKB2)
  (2R)-2-phosphoglycerate = phosphoenolpyruvate + H2O [RHEA:10164]
Step 5 of 5: pyruvate kinase (EC 2.7.1.40). Genes: MCSF7_01906 (F9UKG8)
  pyruvate + ATP = phosphoenolpyruvate + ADP + H(+) [RHEA:18157]

Pathway: glycolysis (carbohydrate degradation) in Mycoplasmopsis columbina SF7.
